MapMan bin: Coenzyme metabolism > tetrahydrofolate metabolism > tetrahydrofolate (THF) interconversions > 5-formyl-THF cycloligase
Species: Marchantia polymorpha
Database: MapMan bin assignment (MapMan store resource 538)
Identifier: 7.5.7.5
Parent bin: Coenzyme metabolism > tetrahydrofolate metabolism > tetrahydrofolate (THF) interconversions

Genes assigned to this bin (1):
- mapoly0019s0150
